N(7)-methylguanine-tRNA biosynthesis in Phyllobacterium bourgognense

Class: tRNA modification. Proteins placed by automatic annotation (unreviewed entries).

Member: tRNA (guanine(46)-N(7))-methyltransferase (EC 2.1.1.33). Genes: trmB (C7476_101128, A0A368Z788)
  guanosine(46) in tRNA + S-adenosyl-L-methionine = N(7)-methylguanosine(46) in tRNA + S-adenosyl-L-homocysteine [RHEA:42708]
